A KEGG organism pathway
Organism: Acinetobacter tibetensis (Prokaryotes > Bacteria > other Gammaproteobacteria > Acinetobacter)
Projected from a reference pathway through KEGG orthologs, so not all of it need apply to this organism.

[Genes]
  rnc (M5E07_05285): ribonuclease III [K03685; EC 3.1.26.3]
  orn (M5E07_02270): oligoribonuclease [K13288; EC 3.1.-.-]

This pathway is Ribosome biogenesis in eukaryotes - Acinetobacter tibetensis.
KEGG pathway atz03008
Class: Genetic Information Processing > Translation
